# Fhad1
Organism: Mus musculus (translated from human by orthology)
Evidence: text mining, prediction, high-throughput screens or automatic expansion of pathway diagrams; not curated as such by hand
Identifier: A6PWD2
Protein name: Forkhead-associated domain-containing protein 1

Text-mined or predicted regulation:
E2f1 (Transcription factor E2F1) regulates transcription of Fhad1 [PAZAR, DoRothEA confidence D; PMID 21310950]
Gata2 (Endothelial transcription factor GATA-2) regulates transcription of Fhad1 [PAZAR, DoRothEA confidence D; PMID 21808000]
Transcription factors without a cited paper, each regulates transcription of Fhad1: Adnp, Arid3a, Atf1, Atf3, Atf7, Batf, Bcl11a, Bhlhe40, Cbx2, Cdx2, Crem, E2f6, Elf1, Elf3, Epas1, Esrra, Fli1, Fosl1, Fosl2, Gm28047, Ikzf1, Irf1, Irf4, Jun, Jund, Klf6, Klf9, Maff, Mafg, Max, Mnt, Nfya, Nfyb, Nr1h2, Nr2f2, Nr2f6, Nr3c1, Pbx2, Prox1, Rxra, Setdb1, Sox13, Sox6, Sp1, Spi1, Srf, Stat5a, Tcf3, Tead4, Terf1, Tfap2c, Tfdp1, Thap1, Tp53, Tp63, Tp73, Usf1, Usf2, Yy1, Zc3h8, Zeb2, Zfp384, Znf143, Znf24 [ReMap, DoRothEA confidence D]; Bach1, Junb, Klf4, Nfe2, Zeb1, Zkscan1 [HOCOMOCO, ReMap, DoRothEA confidence C]; Cebpa, Foxp1 [HOCOMOCO, PAZAR, DoRothEA confidence C]; Egr1, Esr1, Foxa1, Gata3, Runx1, Sox2, Znf263 [PAZAR, DoRothEA confidence D]; Fos, Hnf4a, Prdm14, Stat1 [PAZAR, ReMap, DoRothEA confidence B]; Lef1, Nr4a1, Tcf7l2 [JASPAR, ReMap, DoRothEA confidence C]; Nfe2l2, Rfx1 [HOCOMOCO, JASPAR, ReMap, DoRothEA confidence C]